LPS lipid A biosynthesis in Rheinheimera salexigens

Class: Bacterial outer membrane biogenesis. Proteins placed by automatic annotation (unreviewed entries).

Member: glucosamine-1-phosphate N-acetyltransferase (EC 2.3.1.157); UDP-N-acetylglucosamine diphosphorylase (EC 2.7.7.23). Genes: glmU (BI198_01235, A0A1E7Q2E1)
  alpha-D-glucosamine 1-phosphate + acetyl-CoA = N-acetyl-alpha-D-glucosamine 1-phosphate + CoA + H(+) [RHEA:13725]
  N-acetyl-alpha-D-glucosamine 1-phosphate + UTP + H(+) = UDP-N-acetyl-alpha-D-glucosamine + diphosphate [RHEA:13509]
Member: UDP-3-O-(3-hydroxymyristoyl)glucosamine N-acyltransferase (EC 2.3.1.191). Genes: lpxD (BI198_14100, A0A1E7Q8Q9)
  a UDP-3-O-[(3R)-3-hydroxyacyl]-alpha-D-glucosamine + a (3R)-hydroxyacyl-[ACP] = a UDP-2-N,3-O-bis[(3R)-3-hydroxyacyl]-alpha-D-glucosamine + holo-[ACP] + H(+) [RHEA:53836]
Member: lipid-A-disaccharide synthase (EC 2.4.1.182). Genes: lpxB (BI198_14080, A0A1E7Q8Q0)
  a lipid X + a UDP-2-N,3-O-bis[(3R)-3-hydroxyacyl]-alpha-D-glucosamine = a lipid A disaccharide + UDP + H(+) [RHEA:67828]
